Xam_rpfCGH_CSM_DEGs_workspace (davidoctaviobotero/Xpm_metabolic_model): Lipopolysaccharide Biosynthesis / Recycling
Organism: Xanthomonas phaseoli pv. manihotis str. CIO151
22 reactions and 9 genes.
The model file names no subsystems; reactions are grouped by the subsystem or pathway that their identifiers have in BiGG, VMH, KEGG or MetaCyc, so a group may be only a fragment of its pathway.

1. Galactosyltransferase I (LPS core synthesis)
   UDPglucose + Glucosyl-inner core oligosaccharide lipid A -> H+ + UDP C9H11N2O12P2 + Galactosyl-glucosyl-inner core oligosaccharide lipid A  (cytosol)
   Genes: unknown gene

2. Glucosyltransferase II (LPS core synthesis)
   Galactosyl-glucosyl-inner core oligosaccharide lipid A + UDPglucose -> H+ + UDP C9H11N2O12P2 + Glucosyl-galactosyl-glucosyl-inner core oligosaccharide lipid A  (cytosol)
   Genes: unknown gene

3. Glucosyltransferase III (LPS core synthesis)
   UDPglucose + Glucosyl-galactosyl-glucosyl-inner core oligosaccharide lipid A -> H+ + UDP C9H11N2O12P2 + Glucosyl-glucosyl-galactosyl-glucosyl-inner core oligosaccharide lipid A  (cytosol)
   Genes: unknown gene

4. Heptosyltransferase IV (LPS core synthesis), EC 2.4.1.56
   ADP-L-glycero-D-manno-heptose + Glucosyl-glucosyl-galactosyl-glucosyl-inner core oligosaccharide lipid A -> H+ + ADP C10H12N5O10P2 + Core oligosaccharide lipid A  (cytosol)
   Genes: unknown gene

5. D-glycero-D-manno-hepose 1-phosphate adenyltransferase, EC 2.7.7.70
   H+ + ATP C10H12N5O13P3 + D-Glycero-D-manno-heptose 1-phosphate -> Diphosphate + ADP-D-glycero-D-manno-heptose  (cytosol)
   Genes: unknown gene

6. ADP-D-glycero-D-manno-heptose epimerase, EC 5.1.3.20
   ADP-D-glycero-D-manno-heptose -> ADP-L-glycero-D-manno-heptose  (cytosol)
   Genes: unknown gene

7. Heptosyltransferase I (LPS core synthesis), EC 2.4
   ADP-L-glycero-D-manno-heptose + KDO(2)-lipid (A) -> H+ + ADP C10H12N5O10P2 + Heptosyl-kdo2-lipidA  (cytosol)
   Genes: unknown gene

8. Heptosyltransferase II (LPS core synthesis), EC 2
   H+ + ADP C10H12N5O10P2 + Heptosyl-heptosyl-kdo2-lipidA <-> ADP-L-glycero-D-manno-heptose + Heptosyl-kdo2-lipidA  (cytosol)
   Genes: 1185660.4.peg.1094

9. Heptosyltransferase III (LPS core synthesis)
   ADP-L-glycero-D-manno-heptose + Phospho-heptosyl-heptosyl-kdo2-lipidA -> H+ + ADP C10H12N5O10P2 + Heptosyl-phospho-heptosyl-heptosyl-kdo2-lipidA  (cytosol)
   Genes: unknown gene

10. LPS heptose kinase II (LPS core synthesis)
   ATP C10H12N5O13P3 + Heptosyl-phospho-heptosyl-heptosyl-kdo2-lipidA -> H+ + ADP C10H12N5O10P2 + Phospho-heptosyl-phospho-heptosyl-heptosyl-kdo2-lipidA  (cytosol)
   Genes: unknown gene

11. 3-deoxy-D-manno-octulosonic acid transferase III (LPS core biosynthesis)
   Phospho-heptosyl-phospho-heptosyl-heptosyl-kdo2-lipidA + CMP-3-deoxy-D-manno-octulosonate -> H+ + CMP C9H12N3O8P + Kdo-phospho-heptosyl-phospho-heptosyl-heptosyl-kdo2-lipidA  (cytosol)
   Genes: unknown gene

12. 3-deoxy-D-manno-octulosonic acid transferase, EC 2.4.99.12
   H+ + CMP C9H12N3O8P + KDO-lipid IV(A) <-> CMP-3-deoxy-D-manno-octulosonate + 2,3,2'3'-Tetrakis(beta-hydroxymyristoyl)-D-glucosaminyl-1,6-beta-D-glucosamine 1,4'-bisphosphate  (cytosol)
   Genes: 1185660.4.peg.3294

13. 3-deoxy-D-manno-octulosonic acid transferase, EC 2.4.99.13
   CMP-3-deoxy-D-manno-octulosonate + KDO-lipid IV(A) <-> H+ + CMP C9H12N3O8P + KDO(2)-lipid IV(A)  (cytosol)
   Genes: 1185660.4.peg.3294

14. Endotoxin Synthesis (lauroyl transferase), EC 2.3.1.241
   Dodecanoyl-ACP (n-C12:0ACP) + KDO(2)-lipid IV(A) -> ACP + KDO(2)-lipid IV(A) with laurate  (cytosol)
   Genes: 1185660.4.peg.3583 or 1185660.4.peg.3295

15. Endotoxin Synthesis (myristoyl transferase), EC 2.3.1.243
   Myristoyl-ACP (n-C14:0ACP) + KDO(2)-lipid IV(A) with laurate -> ACP + KDO(2)-lipid (A)  (cytosol)
   Genes: unknown gene

16. Tetraacyldisaccharide 4'kinase, EC 2.7.1.130
   ATP C10H12N5O13P3 + Lipid A Disaccharide <-> H+ + ADP C10H12N5O10P2 + 2,3,2'3'-Tetrakis(beta-hydroxymyristoyl)-D-glucosaminyl-1,6-beta-D-glucosamine 1,4'-bisphosphate  (cytosol)
   Genes: 1185660.4.peg.2318

17. LPS heptose kinase I (LPS core synthesis)
   ATP C10H12N5O13P3 + Heptosyl-heptosyl-kdo2-lipidA -> H+ + ADP C10H12N5O10P2 + Phospho-heptosyl-heptosyl-kdo2-lipidA  (cytosol)
   Genes: unknown gene

18. 3-deoxy -D-manno-octulosonic -acid 8-phosphate synthase, EC 2.5.1.55
   H2O + D-Arabinose 5-phosphate + Phosphoenolpyruvate -> Phosphate + 3-Deoxy-D-manno-octulosonate 8-phosphate  (cytosol)
   Genes: 1185660.4.peg.1759

19. 3-deoxy-manno-octulosonate-8-phosphatase, EC 3.1.3.45
   H2O + 3-Deoxy-D-manno-octulosonate 8-phosphate -> Phosphate + 3-Deoxy-D-manno-2-octulosonate  (cytosol)
   Genes: 1185660.4.peg.2695

20. Sedoheptulose 7-phosphate isomerase, EC 5.3.1.28
   Sedoheptulose 7-phosphate -> D-Glycero-D-manno-heptose 7-phosphate  (cytosol)
   Genes: unknown gene

21. UDP-N-acetylglucosamine acyltransferase, EC 2.3.1.129
   H+ + (R)-3-Hydroxytetradecanoyl-[acyl-carrier protein] + UDP-N-acetyl-D-glucosamine -> ACP + UDP-3-O-(3-hydroxytetradecanoyl)-N-acetylglucosamine  (cytosol)
   Genes: 1185660.4.peg.1651

22. UDP-3-O-acetylglucosamine deacetylase, EC 3.5.1.108
   Acetate + UDP-3-O-(3-hydroxytetradecanoyl)-D-glucosamine <-> H2O + UDP-3-O-(3-hydroxytetradecanoyl)-N-acetylglucosamine  (cytosol)
   Genes: 1185660.4.peg.826